Alanine, aspartate and glutamate metabolism - Aeromonas allosaccharophila
KEGG pathway aall00250
Organism: Aeromonas allosaccharophila (Prokaryotes > Bacteria > other Gammaproteobacteria > Aeromonas)
The steps and any description are KEGG's general ones. This genome's genes are matched to them by orthology.
Class: Metabolism > Amino acid metabolism

[GABA (gamma-Aminobutyrate) shunt (module M00027, complete in this genome)]
1. L-Glutamate => 4-Aminobutanoate. L-Glutamate <=> 4-Aminobutanoate + CO2 (R00261, EC 4.1.1.15). Catalysed by glutamate decarboxylase: I6G90_20420.
2. 4-Aminobutanoate <=> Succinate semialdehyde. 4-Aminobutanoate + 2-Oxoglutarate <=> Succinate semialdehyde + L-Glutamate (R01648, EC 2.6.1.19). Catalysed by 4-aminobutyrate aminotransferase / (S)-3-amino-2-methylpropionate transaminase / 5-aminovalerate transaminase: gabT (I6G90_00720).
3. Succinate semialdehyde => Succinate. Succinate semialdehyde + NAD+ + H2O <=> Succinate + NADH + H+ (R00713, EC 1.2.1.16). Catalysed by succinate-semialdehyde dehydrogenase / glutarate-semialdehyde dehydrogenase: I6G90_00725. Alternatively: Succinate semialdehyde + NADP+ + H2O <=> Succinate + NADPH + H+ (R00714, EC 1.2.1.16, 1.2.1.79). Catalysed by succinate-semialdehyde dehydrogenase / glutarate-semialdehyde dehydrogenase: I6G90_00725.

[Further reactions]
- L-Glutamate <=> Ammonia + 2-Oxoglutarate. L-Glutamate + NAD+ + H2O <=> 2-Oxoglutarate + Ammonia + NADH + H+ (R00243, EC 1.4.1.2). Catalysed by glutamate dehydrogenase: I6G90_04910.
- L-Glutamate <=> Ammonia + 2-Oxoglutarate. L-Glutamate + NADP+ + H2O <=> 2-Oxoglutarate + Ammonia + NADPH + H+ (R00248, EC 1.4.1.13). Catalysed by glutamate synthase (NADPH) large chain: gltB (I6G90_03020); glutamate synthase (NADPH) small chain: I6G90_03015.
- L-Glutamine + 2-Oxoglutarate => L-Glutamate. 2 L-Glutamate + NADP+ <=> L-Glutamine + 2-Oxoglutarate + NADPH + H+ (R00114, EC 1.4.1.13). Catalysed by glutamate synthase (NADPH) large chain: gltB; glutamate synthase (NADPH) small chain: I6G90_03015.
- L-Glutamate => L-Glutamine. ATP + L-Glutamate + Ammonia <=> ADP + Orthophosphate + L-Glutamine (R00253, EC 6.3.1.2). Catalysed by glutamine synthetase: I6G90_15100, glnA (I6G90_16945).
- L-Glutamine => Ammonia + L-Glutamate. L-Glutamine + H2O <=> L-Glutamate + Ammonia (R00256, EC 3.5.1.2, 6.3.5.5). Catalysed by glutaminase: glsB (I6G90_20890); carbamoyl-phosphate synthase large subunit: carB (I6G90_08160); carbamoyl-phosphate synthase small subunit: carA (I6G90_08165).
- L-Glutamine => Carbamoyl phosphate. 2 ATP + L-Glutamine + HCO3- + H2O <=> 2 ADP + Orthophosphate + L-Glutamate + Carbamoyl phosphate (R00575, EC 6.3.5.5). Catalysed by carbamoyl-phosphate synthase large subunit: carB; carbamoyl-phosphate synthase small subunit: carA.
- L-Glutamine => D-Glucosamine 6-phosphate. L-Glutamine + D-Fructose 6-phosphate <=> L-Glutamate + D-Glucosamine 6-phosphate (R00768, EC 2.6.1.16). Catalysed by glutamine---fructose-6-phosphate transaminase (isomerizing): glmS (I6G90_16010).
- L-Glutamine => 5-Phosphoribosylamine. 5-Phosphoribosylamine + Diphosphate + L-Glutamate <=> L-Glutamine + 5-Phospho-alpha-D-ribose 1-diphosphate + H2O (R01072, EC 2.4.2.14). Catalysed by amidophosphoribosyltransferase: purF (I6G90_06960).
- (S)-1-Pyrroline-5-carboxylate <=> L-Glutamate. (S)-1-Pyrroline-5-carboxylate + NAD+ + 2 H2O <=> L-Glutamate + NADH + H+ (R00707, EC 1.2.1.88). Catalysed by RHH-type transcriptional regulator, proline utilization regulon repressor / proline dehydrogenase / delta 1-pyrroline-5-carboxylate dehydrogenase: putA (I6G90_20260).
- (S)-1-Pyrroline-5-carboxylate <=> L-Glutamate. (S)-1-Pyrroline-5-carboxylate + NADP+ + 2 H2O <=> L-Glutamate + NADPH + H+ (R00708, EC 1.2.1.88). Catalysed by RHH-type transcriptional regulator, proline utilization regulon repressor / proline dehydrogenase / delta 1-pyrroline-5-carboxylate dehydrogenase: putA.
- L-Alanine <=> Pyruvate. L-Alanine + 2-Oxoglutarate <=> Pyruvate + L-Glutamate (R00258, EC 2.6.1.2). Catalysed by alanine-synthesizing transaminase: I6G90_08800.
- Pyruvate => L-Alanine. L-Alanine + NAD+ + H2O <=> Pyruvate + Ammonia + NADH + H+ (R00396, EC 1.4.1.1). Catalysed by alanine dehydrogenase: ald (I6G90_07000).
- L-Aspartate <=> Oxaloacetate. L-Aspartate + 2-Oxoglutarate <=> Oxaloacetate + L-Glutamate (R00355, EC 2.6.1.1). Catalysed by aspartate aminotransferase: I6G90_02805.
- L-Aspartate => Oxaloacetate. L-Aspartate + H2O + Oxygen <=> Oxaloacetate + Ammonia + Hydrogen peroxide (R00357, EC 1.4.3.16). Catalysed by L-aspartate oxidase: nadB (I6G90_20350).
- L-Aspartate => L-Asparagine. ATP + L-Aspartate + Ammonia <=> AMP + Diphosphate + L-Asparagine (R00483, EC 6.3.1.1). Catalysed by aspartate--ammonia ligase: I6G90_17215.
- L-Asparagine => L-Aspartate. L-Asparagine + H2O <=> L-Aspartate + Ammonia (R00485, EC 3.5.1.1). Catalysed by L-asparaginase: ansA (I6G90_11065), ansB (I6G90_18120).
- L-Aspartate => Fumarate. L-Aspartate <=> Fumarate + Ammonia (R00490, EC 4.3.1.1). Catalysed by aspartate ammonia-lyase: aspA (I6G90_19270).
- L-Aspartate <=> L-Asparagine. ATP + L-Aspartate + L-Glutamine + H2O <=> AMP + Diphosphate + L-Asparagine + L-Glutamate (R00578, EC 6.3.5.4). Catalysed by asparagine synthase (glutamine-hydrolysing): asnB (I6G90_07390).
- L-Aspartate => N6-(1,2-Dicarboxyethyl)-AMP. GTP + IMP + L-Aspartate <=> GDP + Orthophosphate + N6-(1,2-Dicarboxyethyl)-AMP (R01135, EC 6.3.4.4). Catalysed by adenylosuccinate synthase: I6G90_10370.
- N6-(1,2-Dicarboxyethyl)-AMP => Fumarate. N6-(1,2-Dicarboxyethyl)-AMP <=> Fumarate + AMP (R01083, EC 4.3.2.2). Catalysed by adenylosuccinate lyase: purB (I6G90_09700).
- L-Aspartate => N-Carbamoyl-L-aspartate. Carbamoyl phosphate + L-Aspartate <=> Orthophosphate + N-Carbamoyl-L-aspartate (R01397, EC 2.1.3.2). Catalysed by aspartate carbamoyltransferase catalytic subunit: pyrB (I6G90_17095); aspartate carbamoyltransferase regulatory subunit: I6G90_17090.
- L-Aspartate => N-(L-Arginino)succinate. ATP + L-Citrulline + L-Aspartate <=> AMP + Diphosphate + N-(L-Arginino)succinate (R01954, EC 6.3.4.5). Catalysed by argininosuccinate synthase: I6G90_13760.
- N-(L-Arginino)succinate => Fumarate. N-(L-Arginino)succinate <=> Fumarate + L-Arginine (R01086, EC 4.3.2.1). Catalysed by argininosuccinate lyase: argH (I6G90_13770).

[Compounds on the reference map, across all species]
Ammonia; Pyruvate; L-Glutamate; 2-Oxoglutarate; Oxaloacetate; L-Alanine; Succinate; L-Aspartate; L-Glutamine; Fumarate; L-Asparagine; Citrate; Carbamoyl phosphate; Succinate semialdehyde; 4-Aminobutanoate; D-Glucosamine 6-phosphate; D-Aspartate; N-Carbamoyl-L-aspartate; 2-Oxoglutaramate; N-Acetyl-L-aspartate; 2-Oxosuccinamate; 5-Phosphoribosylamine; N-(L-Arginino)succinate; N6-(1,2-Dicarboxyethyl)-AMP; (S)-1-Pyrroline-5-carboxylate; N-Acetylaspartylglutamate; beta-Citryl-L-glutamate; N-Acetylaspartylglutamylglutamate

[Modules complete in this genome]
- GABA (gamma-Aminobutyrate) shunt (M00027)

[Related pathways]
- Glycolysis / Gluconeogenesis; Citrate cycle (TCA cycle); Arginine biosynthesis; Purine metabolism; Pyrimidine metabolism; Glycine, serine and threonine metabolism; Monobactam biosynthesis; Lysine biosynthesis; Arginine and proline metabolism; Histidine metabolism; beta-Alanine metabolism; Cyanoamino acid metabolism; D-Amino acid metabolism; Glutathione metabolism; Amino sugar and nucleotide sugar metabolism; Pyruvate metabolism; Glyoxylate and dicarboxylate metabolism; Butanoate metabolism; C5-Branched dibasic acid metabolism; Nicotinate and nicotinamide metabolism; Pantothenate and CoA biosynthesis; Porphyrin metabolism; Nitrogen metabolism
